# Linoleic acid metabolism - Penaeus chinensis (fleshy prawn)
KEGG pathway pchn00591
Organism: Penaeus chinensis (fleshy prawn) (Eukaryotes > Animals > other Arthropods > Crustaceans)
The steps and any description are KEGG's general ones. This genome's genes are matched to them by orthology.
Class: Metabolism > Lipid metabolism

## Reactions
* Phosphatidylcholine => Linoleate. Phosphatidylcholine + H2O <=> 1-Acyl-sn-glycero-3-phosphocholine + Linoleate (R07064, EC 3.1.1.4). Catalysed by secretory phospholipase A2: 125031101, 125031256, 125033019, 125034791, 125045014; cytosolic phospholipase A2: 125029523; calcium-independent phospholipase A2: iPLA2-VIA (125044739), 125047204.
* Linoleate => 9(10)-EpOME. Linoleate + Oxygen + NADPH + H+ <=> 9(10)-EpOME + NADP+ + H2O (R07055, EC 1.14.14.1). Catalysed by cytochrome P450 family 2 subfamily J: 125037284, 125037285, 125037286, 125037288, 125037553, 125040652, 125047318, 125047985; cytochrome P450 family 3 subfamily A: 125025862, 125028557, 125041727, 125041728, 125041797, 125041815, 125041861, 125042027, 125042163, 125042164, 125042189, 125042256.
* Linoleate => 12(13)-EpOME. Linoleate + Oxygen + NADPH + H+ <=> 12(13)-EpOME + NADP+ + H2O (R07056, EC 1.14.14.1). Catalysed by cytochrome P450 family 2 subfamily J: 125037284, 125037285, 125037286, 125037288, 125037553, 125040652, 125047318, 125047985; cytochrome P450 family 3 subfamily A: 125025862, 125028557, 125041727, 125041728, 125041797, 125041815, 125041861, 125042027, 125042163, 125042164, 125042189, 125042256.
